# Focal adhesion - Zonotrichia albicollis (white-throated sparrow)
KEGG pathway zab04510
Organism: Zonotrichia albicollis (white-throated sparrow) (Eukaryotes > Animals > Birds > Passeriformes)
The steps and any description are KEGG's general ones. This genome's genes are matched to them by orthology.
Class: Cellular Processes > Cellular community - eukaryotes

[Interactions and regulation (reference wiring, genes placed by orthology)]
- VWF group (VWF, THBS1, THBS4, THBS2, THBS3, COMP, LAMC1, LAMB1, LAMA1, LAMA2, FN1, COL1A2, COL4A6, COL4A1, COL4A4, COL4A5, COL4A2, COL4A3, COL6A3, COL6A1, COL6A2, COL9A2, COL9A1, COL9A3, LAMA5, LAMA3, LAMA4, LAMB2, LAMB4, LAMC2, LAMC3, CHAD, RELN, SPP1, VTN, TNR, TNC, IBSP) activates the complex of ITGB1 group (ITGB1, ITGB3, ITGB4, ITGB5, ITGB6, ITGB8) + ITGA1 group (ITGA1, ITGA2, ITGA4, ITGA6, ITGAV, ITGA8, ITGA9, ITGA11).
- FLNB binds the complex of ITGB1 group + ITGA1 group.
- ZYX binds ACTN1 and ACTB.
- ACTN1 binds the complex of ITGB1 group + ITGA1 group.
- EMP2 binds ITGB1 group.
- ITGB1 group binds CAV1/CAV2/CAV3 and PRKCA/PRKCB.
- ITGB1 group activates SRC and PTK2.
- CAV1/CAV2/CAV3 activates FYN.
- FYN activates SHC1 group (SHC1, SHC2, SHC3, SHC4) by phosphorylation.
- SHC1 group activates GRB2.
- GRB2 activates SOS2/SOS1.
- SOS2/SOS1 activates HRAS.
- HRAS activates PIK3CB group (PIK3CB, PIK3CD, PIK3CA, PIK3R3, PIK3R1, PIK3R2) and RAF1.
- PIK3CB group is linked to ILK/106630186 [ILK], PDPK1, AKT1/AKT3 and VAV3/VAV2 via Phosphatidylinositol-3,4,5-trisphosphate.
- PDPK1 phosphorylates AKT1/AKT3.
- AKT1/AKT3 inhibits GSK3B by phosphorylation.
- GSK3B inhibits CTNNB1 by phosphorylation.
- CTNNB1 induces expression of CCND1/CCND2.
- ILK/106630186 [ILK] binds PXN.
- ILK/106630186 [ILK] phosphorylates AKT1/AKT3.
- PXN binds the complex of ITGB1 group + ITGA1 group, VCL and PARVA/PARVB/PARVG.
- PXN acts indirectly on ACTB.
- PARVA/PARVB/PARVG binds the complex of ITGB1 group + ITGA1 group, ILK/106630186 [ILK] and ACTB.
- VCL binds ACTN1, TLN1/TLN2 and ACTB.
- TLN1/TLN2 binds the complex of ITGB1 group + ITGA1 group.
- VAV3/VAV2 activates RAC1/RAC2/RAC3.
- RAC1/RAC2/RAC3 activates PAK1 group (PAK1, PAK2, PAK3, PAK5, PAK6, 106630004 [PAK3], 102069332 [PAK3]).
- RAC1/RAC2/RAC3 acts indirectly on MAPK8/MAPK9/MAPK10 (phosphorylation).
- RAC1/RAC2/RAC3 indirectly activates ACTB.
- PAK1 group phosphorylates RAF1 and MAP2K1.
- PAK1 group inhibits MYLK group (MYLK, MYLK3, MYLK2, MYLK4) by phosphorylation.
- MYLK group activates MYL2 group (MYL2, MYL9, MYL10, 102074826 [MYL12], 102075006 [MYL12]) by phosphorylation.
- MYL2 group activates ACTB.
- RAF1 phosphorylates MAP2K1.
- MAP2K1 phosphorylates MAPK1.
- MAPK1 phosphorylates BCL2.
- MAPK8/MAPK9/MAPK10 phosphorylates JUN.
- JUN induces expression of CCND1/CCND2.
- PRKCA/PRKCB activates PTK2 by phosphorylation.
- PTK2 activates PIK3CB group and GRB2.
- PTK2 phosphorylates SRC, RASGRF1 and BCAR1.
- PTK2 activates SHC1 group and PXN by phosphorylation.
- PTK2 acts indirectly on CAPN2.
- RASGRF1 activates RHOA.
- RHOA activates ROCK1/ROCK2 and PIP5K1C/PIP5K1B.
- ROCK1/ROCK2 phosphorylates MYL2 group.
- ROCK1/ROCK2 inhibits PPP1CC group (PPP1CC, PPP1CA, PPP1CB, PPP1R12A, PPP1R12B) by phosphorylation.
- PPP1CC group inhibits MYL2 group by dephosphorylation.
- PIP5K1C/PIP5K1B is linked to VCL and ACTB via 1-Phosphatidyl-D-myo-inositol 4,5-bisphosphate.
- SRC phosphorylates ARHGAP5.
- ARHGAP5 inhibits RHOA.
- CAPN2 inhibits TLN1/TLN2.
- BCAR1 activates CRKL/CRK.
- CRKL/CRK activates DOCK1, RAPGEF1 and PXN.
- RAPGEF1 activates RAP1A/RAP1B.
- RAP1A/RAP1B activates MAPK8/MAPK9/MAPK10 and BRAF.
- BRAF phosphorylates MAP2K1.
- DOCK1 activates RAC1/RAC2/RAC3.
- PTEN inhibits PTK2 by dephosphorylation.
- PTEN inhibits Phosphatidylinositol-3,4,5-trisphosphate by dephosphorylation.
- Phosphatidylinositol-3,4,5-trisphosphate activates ILK/106630186 [ILK], PDPK1 and AKT1/AKT3.
- CDC42 activates PAK1 group.
- CDC42 indirectly activates ACTB and RAC1/RAC2/RAC3.
- EGF group (EGF, PDGFA, PDGFB, VEGFA, PGF, VEGFD, VEGFC, PDGFD, PDGFC, IGF1, HGF) activates EGFR group (EGFR, PDGFRA, ERBB2, IGF1R, PDGFRB, FLT1, FLT4, KDR, MET, 102070900 [PDGFRA], 102066332 [FLT1]).
- EGFR group activates SHC1 group, PTK2 and PIK3CB group.
- EMP1 binds EGFR group.

[Genes]
- COL1A2 (102071153): collagen alpha-2(I) chain [K06236]
- COL4A6 (102061481): collagen alpha-6(IV) chain [K06237]
- COL4A1 (102065160): collagen alpha-1(IV) chain [K06237]
- COL4A4 (102066966): collagen alpha-4(IV) chain isoform X1 [K06237]
- COL4A5 (102064000): collagen alpha-5(IV) chain isoform X1 [K06237]
- COL4A2 (102064991): collagen alpha-2(IV) chain [K06237]
- COL4A3 (102066789): collagen alpha-3(IV) chain [K06237]
- COL6A3 (102063589): collagen alpha-3(VI) chain isoform X1 [K06238]
- COL6A1 (102073039): collagen alpha-1(VI) chain [K06238]
- COL6A2 (102073215): collagen alpha-2(VI) chain isoform X1 [K06238]
- COL9A2 (102069974): collagen alpha-2(IX) chain [K08131]
- COL9A1 (102061478): collagen alpha-1(IX) chain [K08131]
- COL9A3 (102064127): collagen alpha-3(IX) chain [K08131]
- LAMA1 (102070648): laminin subunit alpha-1 [K05637]
- LAMA2 (102068029): laminin subunit alpha-2 isoform X2 [K05637]
- LAMA5 (102063076): laminin subunit alpha-5 [K06240]
- LAMA3 (102066143): laminin subunit alpha-3 isoform X1 [K06240]
- LAMA4 (102066476): laminin subunit alpha-4 [K06241]
- LAMB1 (102061132): laminin subunit beta-1 [K05636]
- LAMB2 (102072659): laminin subunit beta-2 [K06243]
- LAMB4 (102061313): laminin subunit beta-4 [K06245]
- LAMC1 (102064525): laminin subunit gamma-1 [K05635]
- LAMC2 (102073928): laminin subunit gamma-2 [K06246]
- LAMC3 (102067631): laminin subunit gamma-3 [K06247]
- CHAD (102065072): chondroadherin [K06248]
- RELN (102066529): reelin [K06249; EC 3.4.21.-]
- THBS1 (102071926): thrombospondin-1 [K16857]
- THBS4 (102072023): thrombospondin-4 [K04659]
- THBS2 (102063555): thrombospondin-2 [K04659]
- THBS3 (102070801): thrombospondin-3 [K04659]
- COMP (102070975): cartilage oligomeric matrix protein [K04659]
- FN1 (102064120): fibronectin [K05717]
- SPP1 (102065208): osteopontin [K06250]
- VTN (102063970): vitronectin [K06251]
- TNR (102066859): tenascin-R [K06252]
- TNC (102069014): tenascin [K06252]
- VWF (102074171): von Willebrand factor [K03900]
- IBSP (102070420): bone sialoprotein 2 [K06253]
- ITGA1 (102071539): integrin alpha-1 isoform X1 [K06480]
- ITGA2 (102071182): integrin alpha-2 isoform X1 [K06481]
- ITGA4 (102065268): integrin alpha-4 [K06483]
- ITGA6 (102069097): integrin alpha-6 isoform X2 [K06485]
- ITGA8 (102075103): integrin alpha-8 [K06584]
- ITGA9 (102071943): integrin alpha-9 [K06585]
- ITGA11 (102069264): integrin alpha-11 [K06587]
- ITGAV (102065707): integrin alpha-V [K06487]
- ITGB1 (102060850): integrin beta-1 [K05719]
- ITGB3 (102065248): integrin beta-3 isoform X1 [K06493]
- ITGB4 (102066442): integrin beta-4 [K06525]
- ITGB5 (102073355): integrin beta-5 [K06588]
- ITGB6 (102064405): integrin beta-6 [K06589]
- ITGB8 (102065557): integrin beta-8 isoform X1 [K06591]
- EMP2 (102061100): epithelial membrane protein 2 [K26256]
- PDGFA (102075181): platelet-derived growth factor subunit A [K04359]
- PDGFB (102066427): platelet-derived growth factor subunit B [K17386]
- PDGFD (102068610): platelet-derived growth factor D isoform X1 [K05450]
- PDGFC (102067367): platelet-derived growth factor C [K05450]
- EGF (102065155): pro-epidermal growth factor isoform X1 [K04357]
- IGF1 (102063644): insulin-like growth factor I [K05459]
- VEGFA (102074479): vascular endothelial growth factor A isoform X1 [K05448]
- PGF (102070098): placenta growth factor [K16859]
- VEGFD (102067983): vascular endothelial growth factor D [K05449]
- VEGFC (102073521): vascular endothelial growth factor C [K05449]
- HGF (102069950): hepatocyte growth factor isoform X1 [K05460]
- PDGFRA (102075453): platelet-derived growth factor receptor alpha [K04363; EC 2.7.10.1]
- 102070900: platelet-derived growth factor receptor alpha [K04363; EC 2.7.10.1]
- PDGFRB (102073695): platelet-derived growth factor receptor beta isoform X1 [K05089; EC 2.7.10.1]
- IGF1R (102066292): insulin-like growth factor 1 receptor [K05087; EC 2.7.10.1]
- KDR (102072118): vascular endothelial growth factor receptor 2 [K05098; EC 2.7.10.1]
- EGFR (102066957): epidermal growth factor receptor isoform X1 [K04361; EC 2.7.10.1]
- 102066332: vascular endothelial growth factor receptor kdr-like [K05096; EC 2.7.10.1]
- FLT1 (102069571): vascular endothelial growth factor receptor 1 isoform X2 [K05096; EC 2.7.10.1]
- FLT4 (102073174): vascular endothelial growth factor receptor 3 isoform X1 [K05097; EC 2.7.10.1]
- MET (102070163): hepatocyte growth factor receptor [K05099; EC 2.7.10.1]
- ERBB2 (102064221): receptor tyrosine-protein kinase erbB-2 [K05083; EC 2.7.10.1]
- EMP1 (102065108): epithelial membrane protein 1 [K26255]
- SRC (102073993): proto-oncogene tyrosine-protein kinase Src isoform X1 [K05704; EC 2.7.10.2]
- ARHGAP5 (102062813): rho GTPase-activating protein 5 isoform X1 [K13709]
- RHOA (102063234): transforming protein RhoA [K04513]
- ROCK1 (102065165): rho-associated protein kinase 1 isoform X2 [K04514; EC 2.7.11.39]
- ROCK2 (102074600): rho-associated protein kinase 2 isoform X1 [K17388; EC 2.7.11.39]
- MYL2 (102072489): myosin regulatory light chain 2, ventricular/cardiac muscle isoform [K10351]
- MYL9 (102070862): myosin regulatory light polypeptide 9 [K12755]
- MYL10 (102072089): myosin regulatory light chain 10 [K12756]
- 102074826: myosin regulatory light chain 2, smooth muscle minor isoform [K12757]
- 102075006: myosin regulatory light chain 2, smooth muscle minor isoform isoform X1 [K12757]
- PPP1CC (102072312): serine/threonine-protein phosphatase PP1-gamma catalytic subunit [K06269; EC 3.1.3.16]
- PPP1CA (102073093): serine/threonine-protein phosphatase PP1-alpha catalytic subunit [K06269; EC 3.1.3.16]
- PPP1CB (102067002): serine/threonine-protein phosphatase PP1-beta catalytic subunit [K06269; EC 3.1.3.16]
- PPP1R12A (102071992): protein phosphatase 1 regulatory subunit 12A isoform X1 [K06270]
- PPP1R12B (102066150): protein phosphatase 1 regulatory subunit 12B isoform X3 [K12329]
- MYLK (102070704): myosin light chain kinase, smooth muscle isoform X1 [K00907; EC 2.7.11.18]
- MYLK3 (102061280): myosin light chain kinase 3 isoform X1 [K00907; EC 2.7.11.18]
- MYLK2 (102065718): myosin light chain kinase 2, skeletal/cardiac muscle [K00907; EC 2.7.11.18]
- MYLK4 (102064907): myosin light chain kinase family member 4 [K00907; EC 2.7.11.18]
- PIP5K1C (102062031): phosphatidylinositol 4-phosphate 5-kinase type-1 gamma [K00889; EC 2.7.1.68]
- PIP5K1B (102074488): phosphatidylinositol 4-phosphate 5-kinase type-1 beta isoform X1 [K00889; EC 2.7.1.68]
- ACTB (102067189): actin, cytoplasmic 1 [K05692]
- RASGRF1 (102071201): ras-specific guanine nucleotide-releasing factor 1 [K04349]
- CAPN2 (102073190): calpain-2 catalytic subunit [K03853; EC 3.4.22.53]
- ACTN1 (102060961): alpha-actinin-1 isoform X2 [K05699]
- TLN1 (102072599): talin-1 [K06271]
- TLN2 (102072075): talin-2 [K06271]
- FLNB (102065396): filamin-B [K27392]
- PXN (102065911): paxillin isoform X1 [K05760]
- 106630186: integrin-linked protein kinase [K06272; EC 2.7.11.1]
- ILK (102063161): integrin-linked protein kinase [K06272; EC 2.7.11.1]
- ZYX (102066510): LOW QUALITY PROTEIN: zyxin [K06273]
- VCL (102071872): vinculin [K05700]
- PARVA (102069905): alpha-parvin isoform X1 [K06275]
- PARVB (102072673): beta-parvin isoform X1 [K06275]
- PARVG (102072852): gamma-parvin isoform X1 [K06275]
- PDPK1 (102075317): 3-phosphoinositide-dependent protein kinase 1 isoform X1 [K06276; EC 2.7.11.1]
- AKT1 (102070994): RAC-alpha serine/threonine-protein kinase [K04456; EC 2.7.11.1]
- AKT3 (102071413): RAC-gamma serine/threonine-protein kinase isoform X1 [K04456; EC 2.7.11.1]
- GSK3B (102066010): glycogen synthase kinase-3 beta [K03083; EC 2.7.11.26]
- CTNNB1 (102068444): catenin beta-1 [K02105]
- PRKCA (102068394): protein kinase C alpha type [K02677; EC 2.7.11.13]
- PRKCB (102065127): protein kinase C beta type [K19662; EC 2.7.11.13]
- PTK2 (102065685): focal adhesion kinase 1 isoform X1 [K05725; EC 2.7.10.2]
- PIK3CB (102064934): phosphatidylinositol 4,5-bisphosphate 3-kinase catalytic subunit beta isoform [K00922; EC 2.7.1.153]
- PIK3CD (102075147): phosphatidylinositol 4,5-bisphosphate 3-kinase catalytic subunit delta isoform isoform X2 [K00922; EC 2.7.1.153]
- PIK3CA (102069576): phosphatidylinositol 4,5-bisphosphate 3-kinase catalytic subunit alpha isoform [K00922; EC 2.7.1.153]
- PIK3R3 (102072114): phosphatidylinositol 3-kinase regulatory subunit gamma [K02649]
- PIK3R1 (102070553): phosphatidylinositol 3-kinase regulatory subunit alpha isoform X1 [K02649]
- PIK3R2 (102060529): phosphatidylinositol 3-kinase regulatory subunit beta [K02649]
- PTEN (102064718): phosphatidylinositol 3,4,5-trisphosphate 3-phosphatase and dual-specificity protein phosphatase PTEN [K01110; EC 3.1.3.16, 3.1.3.48, 3.1.3.67]
- VAV3 (102061323): guanine nucleotide exchange factor VAV3 isoform X2 [K05730]
- VAV2 (102072031): guanine nucleotide exchange factor VAV2 [K05730]
- RAC1 (102073929): ras-related C3 botulinum toxin substrate 1 [K04392]
- RAC2 (102072417): ras-related C3 botulinum toxin substrate 2 [K07860]
- RAC3 (102068911): ras-related C3 botulinum toxin substrate 3 [K07861]
- PAK1 (102065074): serine/threonine-protein kinase PAK 1 [K04409; EC 2.7.11.1]
- PAK2 (102072138): serine/threonine-protein kinase PAK 2 [K04410; EC 2.7.11.1]
- PAK3 (102062884): serine/threonine-protein kinase PAK 3 [K05733; EC 2.7.11.1]
- 106630004: serine/threonine-protein kinase PAK 4 [K05733; EC 2.7.11.1]
- 102069332: serine/threonine-protein kinase PAK 3-like [K05733; EC 2.7.11.1]
- PAK5 (102063069): serine/threonine-protein kinase PAK 5 [K05736; EC 2.7.11.1]
- PAK6 (102071319): serine/threonine-protein kinase PAK 6 [K05735; EC 2.7.11.1]
- CDC42 (102065299): cell division control protein 42 homolog isoform X1 [K04393]
- BCAR1 (102072898): breast cancer anti-estrogen resistance protein 1 isoform X1 [K05726]
- CRKL (102069426): crk-like protein [K04438]
- CRK (102075146): adapter molecule crk isoform X1 [K04438]
- DOCK1 (102062434): dedicator of cytokinesis protein 1 [K13708]
- RAPGEF1 (102066748): rap guanine nucleotide exchange factor 1 [K06277]
- RAP1A (102070962): ras-related protein Rap-1A [K04353]
- RAP1B (102063354): ras-related protein Rap-1b isoform X1 [K07836]
- MAPK8 (102060543): mitogen-activated protein kinase 8 isoform X3 [K04440; EC 2.7.11.24]
- MAPK9 (102068975): mitogen-activated protein kinase 9 isoform X1 [K04440; EC 2.7.11.24]
- MAPK10 (102070887): mitogen-activated protein kinase 10 isoform X1 [K04440; EC 2.7.11.24]
- JUN (102064401): transcription factor AP-1 [K04448]
- BRAF (102072406): serine/threonine-protein kinase B-raf [K04365; EC 2.7.11.1]
- CAV1 (102070339): caveolin-1 [K06278]
- CAV2 (102070512): caveolin-2 [K12958]
- CAV3 (102074294): caveolin-3 [K12959]
- FYN (102066840): tyrosine-protein kinase Fyn isoform X1 [K05703; EC 2.7.10.2]
- SHC1 (102064958): SHC-transforming protein 1 isoform X2 [K06279]
- SHC2 (102072622): SHC-transforming protein 2 [K17447]
- SHC3 (102068447): SHC-transforming protein 3 isoform X1 [K17448]
- SHC4 (102067308): SHC-transforming protein 4 [K17449]
- GRB2 (102075088): growth factor receptor-bound protein 2 [K04364]
- SOS2 (102065734): son of sevenless homolog 2 [K03099]
- SOS1 (102064587): son of sevenless homolog 1 [K03099]
- HRAS (102070663): GTPase HRas [K02833]
- RAF1 (102068297): RAF proto-oncogene serine/threonine-protein kinase [K04366; EC 2.7.11.1]
- MAP2K1 (102061434): dual specificity mitogen-activated protein kinase kinase 1 [K04368; EC 2.7.12.2]
- MAPK1 (102066965): mitogen-activated protein kinase 1 [K04371; EC 2.7.11.24]
- CCND1 (102063435): G1/S-specific cyclin-D1 isoform X1 [K04503]
- CCND2 (102075450): G1/S-specific cyclin-D2 [K10151]
- BIRC2 (102070517): baculoviral IAP repeat-containing protein 2 [K16060]
- XIAP (102072646): E3 ubiquitin-protein ligase XIAP isoform X1 [K04725; EC 2.3.2.27]
- BCL2 (102071693): apoptosis regulator Bcl-2 [K02161]
